A pathway in Mus musculus.

Interactions (the order is not curated; it follows the arrows of the diagram):
1. Serping1 inhibits F12
2. F12 leads to Kng1
3. Kng1 leads to Klkb1
4. Klkb1 leads to Bradykinin
5. Bradykinin leads to Des-arg(9)-bradykinin (catalysed by Cpn1)
6. Bradykinin leads to Bdkrb2
7. Des-arg(9)-bradykinin leads to Bdkrb1

Genes and proteins (7): Serping1, Klkb1, F12, Cpn1, Bdkrb1, Bdkrb2, Kng1

Metabolites: Des-arg(9)-bradykinin (ChEBI 133068)

Pathway name: Kinin-Kallikrein pathway
Mus musculus pathway, WikiPathways WP5089
This pathway was inferred from Homo sapiens pathway WP5089.gpml (WP5089_r139850) with a 87.0% conversion rate.
Classified as: kallikrein-kinin cascade pathway

Kinin-Kallikrein pathway for bradykinin formation that leads to bradykinin receptor 1 (BDKRB1) and receptor 2 (BDKRB2) activation in Homo sapiens starting from FXII.

Diagram labels: Blood vessel
References:
- Bryant JW et al. (2009) Human plasma kallikrein-kinin system: physiological and biochemical parameters. Cardiovasc Hematol Agents Med Chem. PMID 19689262
- Garvin MR et al. (2020) A mechanistic model and therapeutic interventions for COVID-19 involving a RAS-mediated bradykinin storm. Elife. PMID 32633718